A KEGG organism pathway
Organism: Helicobacter hepaticus (Prokaryotes > Bacteria > Campylobacterota > Helicobacter)
Genes are placed on KEGG's reference pathway by orthology. The organism may not use every step.

Reaction sequence 1
1) UDP => dUDP. dUDP + Thioredoxin disulfide + H2O <=> Thioredoxin + UDP (R02018, EC 1.17.4.1). Catalysed by ribonucleoside-diphosphate reductase alpha chain: nrdA (HH_1774); ribonucleoside-diphosphate reductase beta chain: nrdB (HH_0606).
2) dUDP <=> dUTP. ATP + dUDP <=> ADP + dUTP (R02331, EC 2.7.4.6). Catalysed by nucleoside-diphosphate kinase: ndk (HH_0677).
3) dUTP => dUMP. dUTP + H2O <=> dUMP + Diphosphate (R02100, EC 3.6.1.23). Catalysed by dUTP diphosphatase: dut (HH_0153).
4) dUMP => dTMP. 5,10-Methylenetetrahydrofolate + dUMP + NADPH + H+ <=> Tetrahydrofolate + dTMP + NADP+ (R06613, EC 2.1.1.148). Catalysed by thymidylate synthase (FAD): HH_1120.
5) dTMP => dTDP. ATP + dTMP <=> ADP + dTDP (R02094, EC 2.7.4.9). Catalysed by dTMP kinase: tmk (HH_1362).
6) dTDP <=> dTTP. ATP + dTDP <=> ADP + dTTP (R02093, EC 2.7.4.6). Catalysed by nucleoside-diphosphate kinase: ndk.

Reaction sequence 2
1) UMP <=> UDP. ATP + UMP <=> ADP + UDP (R00158, EC 2.7.4.22). Catalysed by uridylate kinase: pyrH (HH_0833).
2) UDP <=> UTP. ATP + UDP <=> ADP + UTP (R00156, EC 2.7.4.6). Catalysed by nucleoside-diphosphate kinase: ndk.
3) UTP => CTP. ATP + UTP + Ammonia <=> ADP + Orthophosphate + CTP (R00571, EC 6.3.4.2). Catalysed by CTP synthase: pyrG (HH_1350). Alternatively: ATP + UTP + L-Glutamine + H2O <=> ADP + Orthophosphate + CTP + L-Glutamate (R00573, EC 6.3.4.2). Catalysed by CTP synthase: pyrG.
4) CTP <=> CDP. ATP + CDP <=> ADP + CTP (R00570, EC 2.7.4.6). Catalysed by nucleoside-diphosphate kinase: ndk.

Reaction sequence 3
1) ADP => dADP. dADP + Thioredoxin disulfide + H2O <=> Thioredoxin + ADP (R02017, EC 1.17.4.1). Catalysed by ribonucleoside-diphosphate reductase alpha chain: nrdA; ribonucleoside-diphosphate reductase beta chain: nrdB.
2) dADP => dATP. ATP + dADP <=> ADP + dATP (R01137, EC 2.7.4.6). Catalysed by nucleoside-diphosphate kinase: ndk.
3) New starting compound: GDP => dGDP. dGDP + Thioredoxin disulfide + H2O <=> GDP + Thioredoxin (R02019, EC 1.17.4.1). Catalysed by ribonucleoside-diphosphate reductase alpha chain: nrdA; ribonucleoside-diphosphate reductase beta chain: nrdB.
4) dGDP => dGTP. ATP + dGDP <=> ADP + dGTP (R01857, EC 2.7.4.6). Catalysed by nucleoside-diphosphate kinase: ndk.
5) New starting compound: CDP => dCDP. dCDP + Thioredoxin disulfide + H2O <=> Thioredoxin + CDP (R02024, EC 1.17.4.1). Catalysed by ribonucleoside-diphosphate reductase alpha chain: nrdA; ribonucleoside-diphosphate reductase beta chain: nrdB.
6) dCDP <=> dCTP. ATP + dCDP <=> ADP + dCTP (R02326, EC 2.7.4.6). Catalysed by nucleoside-diphosphate kinase: ndk.
7) New starting compound: UDP => dUDP. Reaction R02018 (nrdA, nrdB), as in step 1 of reaction sequence 1.
8) dUDP <=> dUTP. Reaction R02331 (ndk), as in step 2 of reaction sequence 1.

Reaction sequence 4
1) L-Glutamine => Carbamoyl phosphate. 2 ATP + L-Glutamine + HCO3- + H2O <=> 2 ADP + Orthophosphate + L-Glutamate + Carbamoyl phosphate (R00575, EC 6.3.5.5). Catalysed by carbamoyl-phosphate synthase large subunit: carB (HH_1688); carbamoyl-phosphate synthase small subunit: carA (HH_0888).
2) Carbamoyl phosphate => N-Carbamoyl-L-aspartate. Carbamoyl phosphate + L-Aspartate <=> Orthophosphate + N-Carbamoyl-L-aspartate (R01397, EC 2.1.3.2). Catalysed by aspartate carbamoyltransferase catalytic subunit: pyrB (HH_0521).
3) N-Carbamoyl-L-aspartate <=> (S)-Dihydroorotate. (S)-Dihydroorotate + H2O <=> N-Carbamoyl-L-aspartate (R01993, EC 3.5.2.3). Catalysed by dihydroorotase: pyrC_2 (HH_0614), pyrC_1 (HH_1766).
4) (S)-Dihydroorotate <=> Orotate. (S)-Dihydroorotate + Quinone <=> Orotate + Hydroquinone (R01868, EC 1.3.5.2). Catalysed by dihydroorotate dehydrogenase: pyrD (HH_1624).
5) Orotate + 5-Phospho-alpha-D-ribose 1-diphosphate <=> Orotidine 5'-phosphate. Orotidine 5'-phosphate + Diphosphate <=> Orotate + 5-Phospho-alpha-D-ribose 1-diphosphate (R01870, EC 2.4.2.10). Catalysed by orotate phosphoribosyltransferase: pyrE (HH_1355).
6) Orotidine 5'-phosphate => UMP. Orotidine 5'-phosphate <=> UMP + CO2 (R00965, EC 4.1.1.23). Catalysed by orotidine-5'-phosphate decarboxylase: pyrF (HH_0036).

Further reactions
- 3-Ureidopropionate => beta-Alanine. 3-Ureidopropionate + H2O <=> beta-Alanine + CO2 + Ammonia (R00905, EC 3.5.1.6). Catalysed by beta-ureidopropionase: HH_1352.
- (R)-3-Ureidoisobutyrate => (R)-3-Amino-2-methylpropanoate. (R)-3-Ureidoisobutyrate + H2O <=> (R)-3-Amino-2-methylpropanoate + CO2 + Ammonia (R04666, EC 3.5.1.6). Catalysed by beta-ureidopropionase: HH_1352.
- 3-Oxopropanoate => 3-Hydroxypropanoate. 3-Hydroxypropanoate + NADP+ <=> 3-Oxopropanoate + NADPH + H+ (R09289, EC 1.1.1.-). Catalysed by 3-hydroxy acid dehydrogenase / malonic semialdehyde reductase: HH_1559.
- UMP => Uridine. UMP + H2O <=> Uridine + Orthophosphate (R00963, EC 3.1.3.5). Catalysed by 5'/3'-nucleotidase: surE (HH_0335).
- dUMP => dUDP. ATP + dUMP <=> ADP + dUDP (R02098, EC 2.7.4.9). Catalysed by dTMP kinase: tmk.
- dUMP => Deoxyuridine. dUMP + H2O <=> Deoxyuridine + Orthophosphate (R02102, EC 3.1.3.5). Catalysed by 5'/3'-nucleotidase: surE.
- dTMP => Thymidine. dTMP + H2O <=> Thymidine + Orthophosphate (R01569, EC 3.1.3.5). Catalysed by 5'/3'-nucleotidase: surE.
- CMP => Cytidine. CMP + H2O <=> Cytidine + Orthophosphate (R00511, EC 3.1.3.5). Catalysed by 5'/3'-nucleotidase: surE.
- dCMP => Deoxycytidine. dCMP + H2O <=> Deoxycytidine + Orthophosphate (R01664, EC 3.1.3.5). Catalysed by 5'/3'-nucleotidase: surE.
- 2'-Deoxy-5-hydroxymethylcytidine-5'-diphosphate => 2'-Deoxy-5-hydroxymethylcytidine-5'-triphosphate. 2'-Deoxy-5-hydroxymethylcytidine-5'-diphosphate + ATP <=> 2'-Deoxy-5-hydroxymethylcytidine-5'-triphosphate + ADP (R00139, EC 2.7.4.6). Catalysed by nucleoside-diphosphate kinase: ndk.
- dCTP => dUTP. dCTP + H2O <=> dUTP + Ammonia (R02325, EC 3.5.4.13). Catalysed by dCTP deaminase: HH_0193.
- 3'-UMP => Uridine. 3'-UMP + H2O <=> Uridine + Orthophosphate (R01877, EC 3.1.3.6). Catalysed by 5'/3'-nucleotidase: surE.
- 3'-CMP => Cytidine. 3'-CMP + H2O <=> Cytidine + Orthophosphate (R02370, EC 3.1.3.6). Catalysed by 5'/3'-nucleotidase: surE.

Name of this pathway: Pyrimidine metabolism - Helicobacter hepaticus
KEGG pathway hhe00240
Class: Metabolism > Nucleotide metabolism

Modules complete in this genome
- Pyrimidine ribonucleotide biosynthesis, UMP => UDP/UTP,CDP/CTP (M00052)
- Deoxyribonucleotide biosynthesis, ADP/GDP/CDP/UDP => dATP/dGTP/dCTP/dUTP (M00053)
- Pyrimidine deoxyribonucleotide biosynthesis, UDP => dTTP (M00938)
